# Integrated stress response (ISR) signaling pathway - Lipotes vexillifer (Yangtze River dolphin)
KEGG pathway lve04156
Organism: Lipotes vexillifer (Yangtze River dolphin) (Eukaryotes > Animals > Mammals > Artiodactyla)
Derived from the reference map by orthology, which does not show that the pathway is active here.
Class: Cellular Processes > Cell growth and death

[Genes]
  EIF2S1 (103070796): eukaryotic translation initiation factor 2 subunit 1 [K03237]
  EIF2S2 (103068295): translation initiation factor 2 subunit 2 [K03238]
  EIF2B1 (103077320): translation initiation factor eIF-2B subunit alpha isoform X1 [K03239]
  EIF2B5 (103082185): translation initiation factor eIF-2B subunit epsilon [K03240]
  EIF2B3 (103072547): translation initiation factor eIF-2B subunit gamma isoform X1 [K03241]
  EIF2S3 (103073056): translation initiation factor 2 subunit 3 [K03242]
  EIF2B4 (103072008): translation initiation factor eIF-2B subunit delta isoform X1 [K03680]
  EIF2B2 (103082506): translation initiation factor eIF-2B subunit beta [K03754]
  HSPA9 (103091225): stress-70 protein, mitochondrial [K04043]
  HSPD1 (103073897): 60 kDa heat shock protein, mitochondrial [K04077; EC 5.6.1.7]
  103078520: 60 kDa heat shock protein, mitochondrial-like [K04077; EC 5.6.1.7]
  HSP90AB1 (103068450): heat shock protein HSP 90-beta isoform X1 [K04079]
  HSP90AA1 (103087641): heat shock protein HSP 90-alpha [K04079]
  ATF4 (103083306): cyclic AMP-dependent transcription factor ATF-4 [K04374]
  DDIT3 (103069139): DNA damage-inducible transcript 3 protein isoform X1 [K04452]
  103075576: tumor necrosis factor receptor superfamily member 10A/B [K04722]
  103076248: tumor necrosis factor receptor superfamily member 10A/B [K04722]
  TNFRSF10A (103089274): tumor necrosis factor receptor superfamily member 10A [K04722]
  PPP1CC (103072994): serine/threonine-protein phosphatase PP1-gamma catalytic subunit [K06269; EC 3.1.3.16]
  PPP1CA (103074387): serine/threonine-protein phosphatase PP1-alpha catalytic subunit isoform X1 [K06269; EC 3.1.3.16]
  PPP1CB (103080471): serine/threonine-protein phosphatase PP1-beta catalytic subunit isoform X1 [K06269; EC 3.1.3.16]
  103086084: LOW QUALITY PROTEIN: serine/threonine-protein phosphatase PP1-gamma catalytic subunit B-like [K06269; EC 3.1.3.16]
  MTOR (103083889): serine/threonine-protein kinase mTOR [K07203; EC 2.7.11.1]
  RPTOR (103088660): regulatory-associated protein of mTOR isoform X1 [K07204]
  CHAC1 (103072047): cation transport regulator-like protein 1 isoform X1 [K07232; EC 4.3.2.7]
  CHAC2 (103079346): cation transport regulator-like protein 2 isoform X1 [K07232; EC 4.3.2.7]
  MLST8 (103086163): target of rapamycin complex subunit LST8 isoform X1 [K08266]
  DDIT4 (103072118): DNA damage-inducible transcript 4 protein [K08270]
  GABARAPL2 (103076028): gamma-aminobutyric acid receptor-associated protein-like 2 [K08341]
  GABARAP (103079501): gamma-aminobutyric acid receptor-associated protein [K08341]
  103081682: gamma-aminobutyric acid receptor-associated protein-like 1-like [K08341]
  GABARAPL1 (103091447): gamma-aminobutyric acid receptor-associated protein-like 1 [K08341]
  LONP1 (103076731): lon protease homolog, mitochondrial isoform X1 [K08675; EC 3.4.21.53]
  EIF2AK3 (103068759): eukaryotic translation initiation factor 2-alpha kinase 3 isoform X1 [K08860; EC 2.7.11.1]
  ATF3 (103071639): cyclic AMP-dependent transcription factor ATF-3 isoform X1 [K09032]
  ATF5 (103076657): cyclic AMP-dependent transcription factor ATF-5 [K09044]
  HSPA5 (103072929): 78 kDa glucose-regulated protein [K09490; EC 5.6.1.10]
  BBC3 (103087294): Bcl-2-binding component 3 [K10132]
  TELO2 (103072566): telomere length regulation protein [K11137]
  PPP1R15A (103083071): protein phosphatase 1 regulatory subunit 15A [K14019]
  AKT1S1 (103075856): proline-rich AKT1 substrate 1 [K16184]
  EIF2AK1 (103073635): LOW QUALITY PROTEIN: eukaryotic translation initiation factor 2-alpha kinase 1 [K16194; EC 2.7.11.1]
  EIF2AK2 (103075964): interferon-induced, double-stranded RNA-activated protein kinase [K16195; EC 2.7.11.1]
  EIF2AK4 (103079959): eukaryotic translation initiation factor 2-alpha kinase 4 [K16196; EC 2.7.11.1]
  PPP1R15B (103069907): protein phosphatase 1 regulatory subunit 15B [K17558]
  TRIB3 (103084542): tribbles homolog 3 [K19518]
  GRB10 (103080900): growth factor receptor-bound protein 10 isoform X1 [K20064]
  DEPTOR (103075619): DEP domain-containing mTOR-interacting protein isoform X1 [K20402]
  TTI1 (103070148): TELO2-interacting protein 1 [K20403]
  FGF21 (103081969): fibroblast growth factor 21 [K22429]
  CHCHD2 (103068341): coiled-coil-helix-coiled-coil-helix domain-containing protein 2, mitochondrial [K22758]
  CHCHD10 (103071823): coiled-coil-helix-coiled-coil-helix domain-containing protein 10 [K22759]
  OMA1 (103071039): metalloendopeptidase OMA1, mitochondrial [K23010; EC 3.4.24.-]
